Pathway: Phenylalanine metabolism - Maylandia zebra (zebra mbuna)
KEGG pathway mze00360
Organism: Maylandia zebra (zebra mbuna) (Eukaryotes > Animals > Fishes > other Teleostei)
The steps and any description are KEGG's general ones. This genome's genes are matched to them by orthology.
Class: Metabolism > Amino acid metabolism

[Reactions]
* Phenylpyruvate <=> L-Phenylalanine. L-Phenylalanine + 2-Oxoglutarate <=> Phenylpyruvate + L-Glutamate (R00694, EC 2.6.1.1, 2.6.1.5). Catalysed by tyrosine aminotransferase: tat (101484403); aspartate aminotransferase, cytoplasmic: 101479044, got1l1 (101464376), got1 (101464046); aspartate aminotransferase, mitochondrial: 101481020, got2b (112434739).
* Phenylpyruvate => 2-Hydroxyphenylacetate. Phenylpyruvate + Oxygen <=> 2-Hydroxyphenylacetate + CO2 (R01372, EC 1.13.11.27). Catalysed by 4-hydroxyphenylpyruvate dioxygenase: hpdb (101486939), hpda (101479635).
* Phenylacetaldehyde <=> Phenylacetic acid. Phenylacetaldehyde + NAD+ + H2O <=> Phenylacetic acid + NADH + H+ (R02536, EC 1.2.1.5). Catalysed by aldehyde dehydrogenase (NAD(P)+): aldh3b1 (101479026), aldh3b4 (101479681).
* Phenylacetaldehyde <=> Phenylacetic acid. Phenylacetaldehyde + NADP+ + H2O <=> Phenylacetic acid + NADPH + H+ (R02537, EC 1.2.1.5). Catalysed by aldehyde dehydrogenase (NAD(P)+): aldh3b1, aldh3b4.
* Phenylpyruvate <=> 2-Hydroxy-3-phenylpropenoate (R01378, EC 5.3.2.1). Catalysed by phenylpyruvate tautomerase: mif (101480066).
* L-Phenylalanine => Phenylpyruvate. L-Phenylalanine + H2O + Oxygen <=> Phenylpyruvate + Ammonia + Hydrogen peroxide (R00689, EC 1.4.3.2). Catalysed by L-amino-acid oxidase: 101473989, il4i1 (101470741), 101473683, 112431521, 112431528.
* L-Phenylalanine => Phenethylamine. L-Phenylalanine <=> Phenethylamine + CO2 (R00699, EC 4.1.1.28). Catalysed by aromatic-L-amino-acid/L-tryptophan decarboxylase: ddc (101472888).
* Phenethylamine <=> Phenylacetaldehyde. Phenethylamine + Oxygen + H2O <=> Phenylacetaldehyde + Ammonia + Hydrogen peroxide (R02613, EC 1.4.3.21, 1.4.3.4). Catalysed by monoamine oxidase: si:ch211-127i16.2 (101469412), 101484401, 106675757, 112436097, 112436098, 112436099; primary-amine oxidase: aoc2 (101476241).
* L-Phenylalanine => L-Tyrosine. Tetrahydrobiopterin + L-Phenylalanine + Oxygen <=> Dihydrobiopterin + L-Tyrosine + H2O (R01795, EC 1.14.16.1). Catalysed by phenylalanine-4-hydroxylase: pah (101478105).

[Compounds on the reference map, across all species]
Pyruvate; Acetyl-CoA; Succinate; L-Phenylalanine; L-Tyrosine; Acetaldehyde; Succinyl-CoA; Fumarate; Phenylpyruvate; trans-Cinnamate; Benzoyl-CoA; Phenylacetyl-CoA; 2-Hydroxy-2,4-pentadienoate; Phenylacetaldehyde; 4-Hydroxyphenylacetate; 3-(2-Hydroxyphenyl)propanoate; trans-2-Hydroxycinnamate; alpha-Oxo-benzeneacetic acid; 3-Oxoadipyl-CoA; D-Phenylalanine; 2-Phenylacetamide; 2-Hydroxy-3-phenylpropenoate; N-Acetyl-L-phenylalanine; 4-Hydroxy-2-oxopentanoate; 3-(2,3-Dihydroxyphenyl)propanoate; Phenylacetylglutamine; 2-Hydroxy-6-oxonona-2,4-diene-1,9-dioate; Phenethylamine; 3-Hydroxyphenylacetate; Phenylacetylglycine; Phenyllactate; Phenylpropanoate; 2-Hydroxyphenylacetate; Phenylethyl alcohol; 2,6-Dihydroxyphenylacetate; Phenylacetic acid; 3-(3-Hydroxyphenyl)propanoic acid; cis-3-(Carboxy-ethyl)-3,5-cyclo-hexadiene-1,2-diol; trans-3-Hydroxycinnamate; cis-3-(3-Carboxyethenyl)-3,5-cyclohexadiene-1,2-diol; trans-2,3-Dihydroxycinnamate; 2-Hydroxy-6-ketononatrienedioate; 5-Carboxy-2-pentenoyl-CoA; (3S)-3-Hydroxyadipyl-CoA; Phenylglyoxylyl-CoA; 3-Oxo-5,6-dehydrosuberyl-CoA; 3-Oxo-5,6-dehydrosuberyl-CoA semialdehyde; 2-Oxepin-2(3H)-ylideneacetyl-CoA; 2-(1,2-Epoxy-1,2-dihydrophenyl)acetyl-CoA

[Related pathways]
* Glycolysis / Gluconeogenesis; Citrate cycle (TCA cycle); Tyrosine metabolism; Phenylalanine, tyrosine and tryptophan biosynthesis
